Pathway: D-Amino acid metabolism - Paraglaciecola sp. T6c
KEGG pathway pat00470
Organism: Paraglaciecola sp. T6c (Prokaryotes > Bacteria > other Gammaproteobacteria > Paraglaciecola)
The steps and any description are KEGG's general ones. This genome's genes are matched to them by orthology.
Class: Metabolism > Metabolism of other amino acids

[Reactions]
* cis-4-Hydroxy-D-proline => 1-Pyrroline-4-hydroxy-2-carboxylate. cis-4-Hydroxy-D-proline + Oxygen <=> 1-Pyrroline-4-hydroxy-2-carboxylate + Hydrogen peroxide (R04221, EC 1.4.3.3). Catalysed by D-amino-acid oxidase: Patl_3809.
* D-Ornithine => 5-Amino-2-oxopentanoic acid. D-Ornithine + H2O + Oxygen <=> 5-Amino-2-oxopentanoic acid + Ammonia + Hydrogen peroxide (R02457, EC 1.4.3.3). Catalysed by D-amino-acid oxidase: Patl_3809.
* D-Ornithine <=> 5-Amino-2-oxopentanoic acid. D-Ornithine + 2-Oxo acid <=> 5-Amino-2-oxopentanoic acid + D-Amino acid (R02459, EC 2.6.1.21). Catalysed by D-alanine transaminase: Patl_4024.
* D-Arginine => 5-Guanidino-2-oxopentanoate. D-Arginine + H2O + Oxygen <=> 5-Guanidino-2-oxopentanoate + Ammonia + Hydrogen peroxide (R02923, EC 1.4.3.3). Catalysed by D-amino-acid oxidase: Patl_3809.
* D-Arginine <=> 5-Guanidino-2-oxopentanoate. D-Arginine + 2-Oxo acid <=> 5-Guanidino-2-oxopentanoate + D-Amino acid (R02924, EC 2.6.1.21). Catalysed by D-alanine transaminase: Patl_4024.
* L-Alanine <=> D-Alanine (R00401, EC 5.1.1.1). Catalysed by alanine racemase: Patl_4025.
* D-Alanine <=> Pyruvate. D-Alanine + 2-Oxoglutarate <=> Pyruvate + D-Glutamate (R01148, EC 2.6.1.21). Catalysed by D-alanine transaminase: Patl_4024.
* D-Alanine => D-Alanyl-D-alanine. ATP + 2 D-Alanine <=> ADP + Orthophosphate + D-Alanyl-D-alanine (R01150, EC 6.3.2.4). Catalysed by D-alanine-D-alanine ligase: Patl_3517.
* D-Alanine <=> Pyruvate. D-Amino acid + Pyruvate <=> 2-Oxo acid + D-Alanine (R01344, EC 2.6.1.21). Catalysed by D-alanine transaminase: Patl_4024.
* L-Aspartate <=> D-Aspartate (R00491, EC 5.1.1.13). Catalysed by aspartate racemase: Patl_0005.
* D-Glutamine => D-Glutamate. D-Glutamine + H2O <=> D-Glutamate + Ammonia (R01579, EC 3.5.1.2). Catalysed by glutaminase: Patl_2048.
* D-Glutamate => UDP-N-acetylmuramoyl-L-alanyl-D-glutamate. ATP + UDP-N-acetylmuramoyl-L-alanine + D-Glutamate <=> ADP + Orthophosphate + UDP-N-acetylmuramoyl-L-alanyl-D-glutamate (R02783, EC 6.3.2.9). Catalysed by UDP-N-acetylmuramoylalanine--D-glutamate ligase: Patl_3521.
* D-Glutamate => N-Acetyl-D-glutamate. D-Glutamate + Acetyl-CoA <=> N-Acetyl-D-glutamate + CoA (R13096, EC 2.3.1.-). Catalysed by D-glutamate N-acetyltransferase: Patl_2789.
* N-Acetyl-D-glutamate <=> N-Acetyl-L-glutamate (R13097, EC 5.1.1.25). Catalysed by L-Ala-D/L-Glu epimerase / N-acetyl-D-glutamate racemase: Patl_2790.
* D-Phenylalanine <=> Phenylpyruvate. D-Phenylalanine + 2-Oxoglutarate <=> Phenylpyruvate + D-Glutamate (R01582, EC 2.6.1.21). Catalysed by D-alanine transaminase: Patl_4024.
* D-Cysteine => Pyruvate. D-Cysteine + H2O <=> Hydrogen sulfide + Ammonia + Pyruvate (R01874, EC 4.4.1.15). Catalysed by D-cysteine desulfhydrase: Patl_1784.
* D-Proline => 1-Pyrroline-2-carboxylate. D-Proline + Oxygen <=> 1-Pyrroline-2-carboxylate + Hydrogen peroxide (R02894, EC 1.4.3.3). Catalysed by D-amino-acid oxidase: Patl_3809.
* LL-2,6-Diaminoheptanedioate <=> meso-2,6-Diaminoheptanedioate (R02735, EC 5.1.1.7). Catalysed by diaminopimelate epimerase: Patl_4074.
* meso-2,6-Diaminoheptanedioate => L-Lysine. meso-2,6-Diaminoheptanedioate <=> L-Lysine + CO2 (R00451, EC 4.1.1.20). Catalysed by diaminopimelate decarboxylase: Patl_4073.
* D-Lysine => 6-Amino-2-oxohexanoate. D-Lysine + 2-Oxo acid <=> 6-Amino-2-oxohexanoate + D-Amino acid (R02851, EC 2.6.1.21). Catalysed by D-alanine transaminase: Patl_4024.

[Compounds on the reference map, across all species]
Pyruvate; L-Glutamate; 2-Oxoglutarate; Oxaloacetate; Glycine; L-Alanine; L-Lysine; L-Aspartate; L-Arginine; L-Glutamine; L-Serine; L-Methionine; L-Ornithine; L-Phenylalanine; Acetaldehyde; L-Cysteine; D-Alanine; Putrescine; L-Histidine; L-Proline; Phenylpyruvate; L-Threonine; D-Glutamate; D-Aspartate; 5-Aminopentanoate; 2,5-Dioxopentanoate; D-Ornithine; N-Acetyl-L-glutamate; LL-2,6-Diaminoheptanedioate; meso-2,6-Diaminoheptanedioate; UDP-N-acetylmuramoyl-L-alanyl-D-glutamate; D-Lysine; D-Serine; D-Proline; D-Arginine; D-Cysteine; D-Glutamine; D-Threonine; D-Methionine; D-Alanyl-D-alanine; 5-Amino-2-oxopentanoic acid; Hydroxyproline; 4-Methylthio-2-oxobutanoic acid; Bacitracin; Cadaverine; D-Lombricine; 5-Oxo-D-proline; D-Phenylalanine; N-Phospho-D-lombricine; 6-Amino-2-oxohexanoate; 2-Amino-4-oxopentanoic acid; cis-4-Hydroxy-D-proline; 1-Pyrroline-2-carboxylate; 5-Guanidino-2-oxopentanoate; 5-D-Glutamyl-D-glutamyl-peptide; (2R,4S)-2,4-Diaminopentanoate; O-D-Alanyl-poly(ribitol phosphate); 1-Pyrroline-4-hydroxy-2-carboxylate; D-Alanyl-alanyl-poly(glycerolphosphate); (2R,5S)-2,5-Diaminohexanoate; N-Acetyl-D-phenylalanine; 2-Amino-5-oxohexanoate; Linatine; 2-Oxo-4-hydroxy-5-aminovalerate; Pyrrole-2-carboxylate; D-Histidine; Staphylopine; (2S)-2-Amino-4-{[(1R)-1-carboxy-2-(1H-imidazol-4-yl)ethyl]amino}butanoate; N-Acetyl-D-glutamate

[Related pathways]
* Glycolysis / Gluconeogenesis; Citrate cycle (TCA cycle); Alanine, aspartate and glutamate metabolism; Glycine, serine and threonine metabolism; Cysteine and methionine metabolism; Lysine biosynthesis; Lysine degradation; Arginine and proline metabolism; Histidine metabolism; Phenylalanine metabolism; Peptidoglycan biosynthesis; Pyruvate metabolism
